Tetrahydrofolate interconversion in Enterococcus saccharolyticus subsp. saccharolyticus ATCC 43076

Class: One-carbon metabolism. Proteins placed by automatic annotation (unreviewed entries).

Member: glycine hydroxymethyltransferase (EC 2.1.2.1). Genes: glyA (OMQ_00190, S0JDZ2)
  (6R)-5,10-methylene-5,6,7,8-tetrahydrofolate + glycine + H2O = (6S)-5,6,7,8-tetrahydrofolate + L-serine [RHEA:15481]
Member: methylenetetrahydrofolate reductase (NADH) (EC 1.5.1.54); methylenetetrahydrofolate reductase [NAD(P)H] (EC 1.5.1.20). Genes: OMQ_02182 (S0N517), OMQ_01659 (S0NZ87)
  (6S)-5-methyl-5,6,7,8-tetrahydrofolate + NAD(+) = (6R)-5,10-methylene-5,6,7,8-tetrahydrofolate + NADH + H(+) [RHEA:19821]
Member: formate--tetrahydrofolate ligase (EC 6.3.4.3). Genes: fhs (OMQ_01275, S0JN88)
  (6S)-5,6,7,8-tetrahydrofolate + formate + ATP = (6R)-10-formyltetrahydrofolate + ADP + phosphate [RHEA:20221]
Member: methenyltetrahydrofolate cyclohydrolase (EC 3.5.4.9); methylenetetrahydrofolate dehydrogenase (NADP(+)) (EC 1.5.1.5). Genes: folD (OMQ_01916, S0J6X7)
  (6R)-5,10-methenyltetrahydrofolate + H2O = (6R)-10-formyltetrahydrofolate + H(+) [RHEA:23700]
  (6R)-5,10-methylene-5,6,7,8-tetrahydrofolate + NADP(+) = (6R)-5,10-methenyltetrahydrofolate + NADPH [RHEA:22812]
